A KEGG organism pathway
Organism: Salinimonas iocasae (Prokaryotes > Bacteria > other Gammaproteobacteria > Salinimonas)
The steps and any description are KEGG's general ones. This genome's genes are matched to them by orthology.

[Reaction sequence 1]
(1) Phosphoenolpyruvate + CO2 => Oxaloacetate. Orthophosphate + Oxaloacetate <=> H2O + Phosphoenolpyruvate + CO2 (R00345, EC 4.1.1.31). Catalysed by phosphoenolpyruvate carboxylase: FBQ74_02740.
(2) Oxaloacetate => (S)-Malate. (S)-Malate + NAD+ <=> Oxaloacetate + NADH + H+ (R00342, EC 1.1.1.37). Catalysed by malate dehydrogenase: mdh (FBQ74_02730).

[Reaction sequence 2 (genes listed for only part of it)]
(1) CO2 + D-Ribulose 1,5-bisphosphate => 3-Phospho-D-glycerate. Reaction R00024. No gene is listed for this step.
(2) 3-Phospho-D-glycerate => 3-Phospho-D-glyceroyl phosphate. ATP + 3-Phospho-D-glycerate <=> ADP + 3-Phospho-D-glyceroyl phosphate (R01512, EC 2.7.2.3). Catalysed by phosphoglycerate kinase: FBQ74_13775.
(3) 3-Phospho-D-glyceroyl phosphate => D-Glyceraldehyde 3-phosphate. D-Glyceraldehyde 3-phosphate + Orthophosphate + NAD+ <=> 3-Phospho-D-glyceroyl phosphate + NADH + H+ (R01061, EC 1.2.1.12). Catalysed by glyceraldehyde 3-phosphate dehydrogenase (phosphorylating): gap (FBQ74_07540), FBQ74_07575.
(4) D-Glyceraldehyde 3-phosphate <=> Glycerone phosphate (R01015, EC 5.3.1.1). Catalysed by triosephosphate isomerase (TIM): FBQ74_09040.
(5) D-Glyceraldehyde 3-phosphate + Glycerone phosphate => D-Fructose 1,6-bisphosphate. D-Fructose 1,6-bisphosphate <=> Glycerone phosphate + D-Glyceraldehyde 3-phosphate (R01068, EC 4.1.2.13). Catalysed by fructose-bisphosphate aldolase, class I: FBQ74_13770.
(6) D-Fructose 1,6-bisphosphate => D-Fructose 6-phosphate. D-Fructose 1,6-bisphosphate + H2O <=> D-Fructose 6-phosphate + Orthophosphate (R00762, EC 3.1.3.11). Catalysed by fructose-1,6-bisphosphatase I: FBQ74_00900.
(7) D-Fructose 6-phosphate + D-Glyceraldehyde 3-phosphate <=> D-Erythrose 4-phosphate + D-Xylulose 5-phosphate (R01067, EC 2.2.1.1). Catalysed by transketolase: tkt (FBQ74_03020), tkt (FBQ74_13785).
(8) D-Erythrose 4-phosphate + Glycerone phosphate => Sedoheptulose 1,7-bisphosphate. Sedoheptulose 1,7-bisphosphate <=> Glycerone phosphate + D-Erythrose 4-phosphate (R01829, EC 4.1.2.13). Catalysed by fructose-bisphosphate aldolase, class I: FBQ74_13770.
(9) From the product of step 7: D-Erythrose 4-phosphate + D-Fructose 6-phosphate => Sedoheptulose 7-phosphate + D-Glyceraldehyde 3-phosphate. Sedoheptulose 7-phosphate + D-Glyceraldehyde 3-phosphate <=> D-Erythrose 4-phosphate + D-Fructose 6-phosphate (R08575, EC 2.2.1.2). Catalysed by transaldolase: tal (FBQ74_03025), tal (FBQ74_04250).
(10) From the product of step 8: Sedoheptulose 1,7-bisphosphate => Sedoheptulose 7-phosphate. Reaction R01845. No gene is listed for this step.
(11) Sedoheptulose 7-phosphate + D-Glyceraldehyde 3-phosphate <=> D-Ribose 5-phosphate + D-Xylulose 5-phosphate (R01641, EC 2.2.1.1). Catalysed by transketolase: tkt.
(12) D-Ribose 5-phosphate <=> D-Ribulose 5-phosphate (R01056, EC 5.3.1.6). Catalysed by ribose 5-phosphate isomerase A: rpiA (FBQ74_04590).
(13) From the product of step 11: D-Xylulose 5-phosphate => D-Ribulose 5-phosphate. D-Ribulose 5-phosphate <=> D-Xylulose 5-phosphate (R01529, EC 5.1.3.1). Catalysed by ribulose-phosphate 3-epimerase: FBQ74_15650.
(14) D-Ribulose 5-phosphate => D-Ribulose 1,5-bisphosphate. ATP + D-Ribulose 5-phosphate <=> ADP + D-Ribulose 1,5-bisphosphate (R01523, EC 2.7.1.19). Catalysed by phosphoribulokinase: FBQ74_16475.

[Further reactions]
* Oxaloacetate => Phosphoenolpyruvate. ATP + Oxaloacetate <=> ADP + Phosphoenolpyruvate + CO2 (R00341, EC 4.1.1.49). Catalysed by phosphoenolpyruvate carboxykinase (ATP): FBQ74_01405.
* (S)-Malate <=> Pyruvate + CO2. (S)-Malate + NADP+ <=> Pyruvate + CO2 + NADPH + H+ (R00216, EC 1.1.1.40). Catalysed by malate dehydrogenase (oxaloacetate-decarboxylating)(NADP+): FBQ74_02130.

The pathway described above: Carbon fixation in photosynthetic organisms - Salinimonas iocasae
KEGG pathway salk00710
Class: Metabolism > Energy metabolism

[Modules complete in this genome]
* CAM (Crassulacean acid metabolism), dark (M00168)
